One subsystem of Path2Models BMID000000141575, a genome-scale metabolic model of Drosophila mojavensis: 5 reactions and 7 genes.
The model assigns no subsystems; reactions are grouped by the KEGG pathway of their KEGG reaction, so a group may be only a fragment of its pathway. Arrows are two-way because the pipeline did not curate directions.

1. L-Glutamate:ammonia ligase (ADP-forming), EC 6.3.1.2
   H(+) + L-glutamine zwitterion + ADP + phosphate <-> NH4(+) + ATP + L-glutamate  (intracellular)
   Genes: Gs2 or Gs1 or GLS

2. L-Glutamate:NADP+ oxidoreductase (transaminating), EC 1.4.1.13
   H(+) + 2-oxoglutarate + L-glutamine zwitterion + NADPH <-> NADP(+) + 2 L-glutamate  (intracellular)
   Genes: LOC6582526 or Gdh or LOC6573087 or LOC6573086

3. L-glutamate:NAD+ oxidoreductase (transaminating), EC 1.4.1.14
   H(+) + NADH(2-) + 2-oxoglutarate + L-glutamine zwitterion <-> NAD(+) + 2 L-glutamate  (intracellular)
   Genes: LOC6582526 or Gdh or LOC6573087 or LOC6573086

4. L-glutamate:NAD+ oxidoreductase (deaminating), EC 1.4.1.2, 1.4.1.3, 1.4.1.4
   H2O + NAD(+) + L-glutamate <-> H(+) + NADH(2-) + NH4(+) + 2-oxoglutarate  (intracellular)
   Genes: Gdh or LOC6573087 or LOC6573086 or LOC6582526

5. L-Glutamate:NADP+ oxidoreductase (deaminating), EC 1.4.1.13, 1.4.1.2, 1.4.1.3, 1.4.1.4
   H2O + NADP(+) + L-glutamate <-> H(+) + NH4(+) + 2-oxoglutarate + NADPH  (intracellular)
   Genes: Gdh or LOC6573087 or LOC6573086 or LOC6582526

Subsystem: Nitrogen metabolism